MapMan bin: Phytohormone action > ethylene > biosynthesis
Species: Vanilla planifolia
Database: MapMan bin assignment (PLAZA 5.0)
Identifier: 11.5.1
Parent bin: Phytohormone action > ethylene
Child terms with annotated genes: Phytohormone action > ethylene > biosynthesis > 1-aminocyclopropane-1-carboxylate (ACC) synthase (2); Phytohormone action > ethylene > biosynthesis > 1-aminocyclopropane-1-carboxylate (ACC) oxidase (10); Phytohormone action > ethylene > biosynthesis > regulatory substrate adaptor of CUL3-BTB E3 ubiquitin ligase (ETO) (4)

Phytohormone action > ethylene > biosynthesis > 1-aminocyclopropane-1-carboxylate (ACC) synthase (2):
HPP92_002839 HPP92_023756

Phytohormone action > ethylene > biosynthesis > 1-aminocyclopropane-1-carboxylate (ACC) oxidase (10):
- HPP92_004446
- HPP92_004447
- HPP92_004448
- HPP92_004450
- HPP92_004454
- HPP92_004739
- HPP92_004740
- HPP92_004741
- HPP92_023985
- HPP92_023999

Phytohormone action > ethylene > biosynthesis > regulatory substrate adaptor of CUL3-BTB E3 ubiquitin ligase (ETO) (4):
- HPP92_006125
- HPP92_003280
- HPP92_024349
- HPP92_003286
